EMBL GEMs Aureimonas altamirensis DSM 21988: Folate Metabolism
Organism: Aureimonas altamirensis DSM 21988
12 reactions and 10 genes.
The model file names no subsystems; reactions are grouped by the subsystem or pathway that their identifiers have in BiGG, VMH, KEGG or MetaCyc, so a group may be only a fragment of its pathway.

reaction | equation | compartment | EC | gene rule | PMID
FOLR2: Folate reductase | NADPH + Folate -> 7,8-Dihydrofolate + NADP+ | cytosol | 1.5.1.3 | WP_060600097.1 | -
GCALDD: Glycolaldehyde dehydrogenase | Glycolaldehyde + H2O + NAD+ -> Glycolate + 2 H+ + NADH | cytosol | 1.2.1.21 | WP_060602206.1 | -
HPPK: 2-amino-4-hydroxy-6-hydroxymethyldihydropteridine diphosphokinase | ATP + 2 Amino 4 hydroxy 6 hydroxymethyl 7 8 dihydropteridine -> AMP + H+ + 2 Amino 4 hydroxy 6 hydroxymethyl 7 8 dihydropteridine diphosphate | cytosol | - | WP_060606945.1 | -
FOLD3: Dihydropteroate synthase | 4-Aminobenzoate + 2 Amino 4 hydroxy 6 hydroxymethyl 7 8 dihydropteridine diphosphate -> Dihydropteroate + Diphosphate | cytosol | 2.5.1.15 | WP_060606943.1 or WP_060606945.1 | -
MTHFD: Methylenetetrahydrofolate dehydrogenase (NADP) | 5,10-Methylenetetrahydrofolate + NADP+ <-> 5,10-Methenyltetrahydrofolate + NADPH | cytosol | 1.5.1.5 | WP_060600457.1 | -
MTHFC: Methenyltetrahydrofolate cyclohydrolase | H2O + 5,10-Methenyltetrahydrofolate <-> 10-Formyltetrahydrofolate + H+ | cytosol | 3.5.4.9 | WP_060599832.1 or WP_060600457.1 | -
FTHFD: Formyltetrahydrofolate deformylase | 10-Formyltetrahydrofolate + H2O -> Formate + H+ + 5,6,7,8-Tetrahydrofolate | cytosol | 3.5.1.10 | WP_060599883.1 | -
FTHFLi: Formate-tetrahydrofolate ligase | ATP + Formate + 5,6,7,8-Tetrahydrofolate -> 10-Formyltetrahydrofolate + ADP + Phosphate | cytosol | 6.3.4.3 | WP_060599832.1 | -
THFAT: Tetrahydrofolate aminomethyltransferase | H2O + 5,10-Methenyltetrahydrofolate -> 5-Formyltetrahydrofolate + H+ | cytosol | 2.1.2.10 | WP_060607394.1 | -
FTHFCL: 5 formethyltetrahydrofolate cyclo ligase | 5-Formyltetrahydrofolate + ATP -> ADP + 5,10-Methenyltetrahydrofolate + Phosphate | cytosol | 6.3.3.2 | WP_060600191.1 | -
MTHFR2: 5,10-methylenetetrahydrofolate reductase (NADH) | 2 H+ + 5,10-Methylenetetrahydrofolate + NADH -> 5-Methyltetrahydrofolate + NAD+ | cytosol | 1.5.1.20 | WP_060606694.1 | -
MTHFR2_1: 5,10-methylenetetrahydrofolate reductase (NADH) | H+ + 5,10-Methylenetetrahydrofolate + NADH -> 5-Methyltetrahydrofolate + NAD+ | cytosol | 1.5.1.20 | WP_060606694.1 | -